One subsystem of EMBL GEMs Geofilum rubicundum JCM 15548, a genome-scale metabolic model of Geofilum rubicundum JCM 15548: 22 reactions and 22 genes.
The model file names no subsystems; reactions are grouped by the subsystem or pathway that their identifiers have in BiGG, VMH, KEGG or MetaCyc, so a group may be only a fragment of its pathway.

reaction | equation | compartment | EC | gene rule | PMID
Adenylosuccinate synthase | L-Aspartate + GTP + IMP -> N6-(1,2-Dicarboxyethyl)-AMP + GDP + 2 H+ + Phosphate | cytosol | 6.3.4.4 | WP_062127951.1 | -
Adenylsuccinate lyase | N6-(1,2-Dicarboxyethyl)-AMP <-> AMP + Fumarate | cytosol | 4.3.2.2 | WP_062127371.1 | -
Adenylosuccinate lyase | (S)-2-[5-Amino-1-(5-phospho-D-ribosyl)imidazole-4-carboxamido]succinate <-> 5-Amino-1-(5-Phospho-D-ribosyl)imidazole-4-carboxamide + Fumarate | cytosol | 4.3.2.2 | WP_062127371.1 | -
Phosphoribosylaminoimidazolecarboxamide formyltransferase | 10-Formyltetrahydrofolate + 5-Amino-1-(5-Phospho-D-ribosyl)imidazole-4-carboxamide <-> 5-Formamido-1-(5-phospho-D-ribosyl)imidazole-4-carboxamide + 5,6,7,8-Tetrahydrofolate | cytosol | 2.1.2.3 | WP_062123124.1 | -
IMP cyclohydrolase | H2O + IMP <-> 5-Formamido-1-(5-phospho-D-ribosyl)imidazole-4-carboxamide | cytosol | 3.5.4.10 | WP_062123124.1 | -
Phosphoribosylglycinamide formyltransferase | 10-Formyltetrahydrofolate + N1-(5-Phospho-D-ribosyl)glycinamide <-> N2-Formyl-N1-(5-phospho-D-ribosyl)glycinamide + H+ + 5,6,7,8-Tetrahydrofolate | cytosol | 2.1.2.2 | WP_062121954.1 | -
Phosphoribosylformylglycinamidine synthase | ATP + N2-Formyl-N1-(5-phospho-D-ribosyl)glycinamide + L-Glutamine + H2O -> ADP + 2-(Formamido)-N1-(5-phospho-D-ribosyl)acetamidine + L-Glutamate + H+ + Phosphate | cytosol | 6.3.5.3 | WP_062127501.1 | -
Phosphoribosylaminoimidazole synthase | ATP + 2-(Formamido)-N1-(5-phospho-D-ribosyl)acetamidine -> ADP + 5-amino-1-(5-phospho-D-ribosyl)imidazole + 2 H+ + Phosphate | cytosol | 6.3.3.1 | WP_083985202.1 | -
Phosphoribosylaminoimidazole carboxylase | 5-amino-1-(5-phospho-D-ribosyl)imidazole + ATP + Bicarbonate -> 5-phosphoribosyl-5-carboxyaminoimidazole + ADP + H+ + Phosphate | cytosol | 6.3.4.18 | WP_062123254.1 | -
Phosphoribosylaminoimidazole carboxylase (mutase rxn) | 5-amino-1-(5-phospho-D-ribosyl)imidazole-4-carboxylate <-> 5-phosphoribosyl-5-carboxyaminoimidazole | cytosol | 5.4.99.18 | WP_062123254.1 | -
Aspartate carbamoyltransferase | L-Aspartate + Carbamoyl phosphate -> N-Carbamoyl-L-aspartate + H+ + Phosphate | cytosol | 2.1.3.2 | WP_062122514.1 or WP_062122864.1 or (WP_062122513.1 and WP_062122514.1) | -
Dihydroorotase | (S)-Dihydroorotate + H2O <-> N-Carbamoyl-L-aspartate + H+ | cytosol | 3.5.2.3 | WP_062122864.1 or WP_062126566.1 or WP_062128980.1 | -
Dihydroorotic acid (menaquinone-8) | (S)-Dihydroorotate + Menaquinone 8 -> Menaquinol 8 + Orotate | cytosol | - | WP_062122497.1 and WP_062122498.1 | -
Orotate phosphoribosyltransferase | Orotidine 5'-phosphate + Diphosphate <-> Orotate + 5-Phospho-alpha-D-ribose 1-diphosphate | cytosol | 2.4.2.10 | WP_062122803.1 | -
Glutamine phosphoribosyldiphosphate amidotransferase | L-Glutamine + H2O + 5-Phospho-alpha-D-ribose 1-diphosphate -> L-Glutamate + Diphosphate + 5-Phospho-beta-D-ribosylamine | cytosol | 2.4.2.14 | - | -
Phosphoribosylglycinamide synthase | ATP + Glycine + 5-Phospho-beta-D-ribosylamine <-> ADP + N1-(5-Phospho-D-ribosyl)glycinamide + H+ + Phosphate | cytosol | 6.3.4.13 | WP_062124758.1 | -
Dihydoorotic acid dehydrogenase  irreversible | (S)-Dihydroorotate + O2 -> Hydrogen peroxide + Orotate | cytosol | 1.3.99.11 | WP_062122497.1 and WP_062122498.1 | -
IMP dehydrogenase | H2O + IMP + NAD+ -> H+ + NADH + Xanthosine 5'-phosphate | cytosol | 1.1.1.205 | WP_062128230.1 or WP_062128300.1 | -
GMP synthase | ATP + Ammonium + Xanthosine 5'-phosphate -> AMP + GMP + 2 H+ + Diphosphate | cytosol | 6.3.5.2 | WP_062122395.1 or WP_062128493.1 | -
GMP synthase | ATP + L-Glutamine + H2O + Xanthosine 5'-phosphate -> AMP + L-Glutamate + GMP + 2 H+ + Diphosphate | cytosol | 6.3.5.2 | WP_062122395.1 or WP_062128493.1 | -
Orotidine-5'-phosphate decarboxylase | H+ + Orotidine 5'-phosphate -> CO2 + UMP | cytosol | 4.1.1.23 | WP_062127732.1 | -
Phosphoribosylaminoimidazolesuccinocarboxamide synthase | 5-amino-1-(5-phospho-D-ribosyl)imidazole-4-carboxylate + L-Aspartate + ATP -> (S)-2-[5-Amino-1-(5-phospho-D-ribosyl)imidazole-4-carboxamido]succinate + ADP + H+ + Phosphate | cytosol | 6.3.2.6 | WP_062122460.1 | -

Subsystem: Purine and Pyrimidine Biosynthesis